Pathway: Lysine biosynthesis - Pollutimonas thiosulfatoxidans
KEGG pathway pus00300
Organism: Pollutimonas thiosulfatoxidans (Prokaryotes > Bacteria > Betaproteobacteria > Pollutimonas)
Projected from a reference pathway through KEGG orthologs, so not all of it need apply to this organism.
Only part of this genome's gene assignments is listed here.
Class: Metabolism > Amino acid metabolism

Reactions:
- 4-Phospho-L-aspartate => L-Aspartate 4-semialdehyde. L-Aspartate 4-semialdehyde + Orthophosphate + NADP+ <=> 4-Phospho-L-aspartate + NADPH + H+ (R02291, EC 1.2.1.11). Catalysed by aspartate-semialdehyde dehydrogenase: asd (CKA81_05075).
- meso-2,6-Diaminoheptanedioate => L-Lysine. meso-2,6-Diaminoheptanedioate <=> L-Lysine + CO2 (R00451, EC 4.1.1.20). Catalysed by diaminopimelate decarboxylase: lysA (CKA81_14780).
- 2,3,4,5-Tetrahydrodipicolinate => N-Succinyl-2-L-amino-6-oxoheptanedioate. Succinyl-CoA + 2,3,4,5-Tetrahydrodipicolinate + H2O <=> CoA + N-Succinyl-2-L-amino-6-oxoheptanedioate (R04365, EC 2.3.1.117). Catalysed by 2,3,4,5-tetrahydropyridine-2,6-dicarboxylate N-succinyltransferase: dapD (CKA81_03950).
- N-Succinyl-LL-2,6-diaminoheptanedioate => LL-2,6-Diaminoheptanedioate. N-Succinyl-LL-2,6-diaminoheptanedioate + H2O <=> Succinate + LL-2,6-Diaminoheptanedioate (R02734, EC 3.5.1.18). Catalysed by succinyl-diaminopimelate desuccinylase: CKA81_13600.
- L-2-Amino-6-oxoheptanedioate <=> meso-2,6-Diaminoheptanedioate. meso-2,6-Diaminoheptanedioate + NADP+ + H2O <=> L-2-Amino-6-oxoheptanedioate + Ammonia + NADPH + H+ (R02755, EC 1.4.1.16). Catalysed by diaminopimelate dehydrogenase: CKA81_10010.
- L-Homoserine <=> L-Aspartate 4-semialdehyde. L-Homoserine + NAD+ <=> L-Aspartate 4-semialdehyde + NADH + H+ (R01773, EC 1.1.1.3). Catalysed by homoserine dehydrogenase: CKA81_07865.
- L-Homoserine <=> L-Aspartate 4-semialdehyde. L-Homoserine + NADP+ <=> L-Aspartate 4-semialdehyde + NADPH + H+ (R01775, EC 1.1.1.3). Catalysed by homoserine dehydrogenase: CKA81_07865.

Modules complete in this genome:
- Lysine biosynthesis, DAP dehydrogenase pathway, aspartate => lysine (M00526)
- Lysine biosynthesis, succinyl-DAP pathway, aspartate => lysine (M00016)
